Polyketide sugar unit biosynthesis - Paraburkholderia kirstenboschensis
KEGG pathway pkf00523
Organism: Paraburkholderia kirstenboschensis (Prokaryotes > Bacteria > Betaproteobacteria > Paraburkholderia)
Genes are placed on KEGG's reference pathway by orthology. The organism may not use every step.
Class: Metabolism > Metabolism of terpenoids and polyketides

dTDP-L-Rha biosynthesis, Glc-1P => dTDP-L-Rha (module M00793, complete in this genome)
(1) D-Glucose 1-phosphate => dTDP-glucose. dTTP + D-Glucose 1-phosphate <=> Diphosphate + dTDP-glucose (R02328, EC 2.7.7.24). Catalysed by glucose-1-phosphate thymidylyltransferase: rfbA (RW095_38905).
(2) dTDP-glucose => dTDP-4-oxo-6-deoxy-D-glucose. dTDP-glucose <=> dTDP-4-oxo-6-deoxy-D-glucose + H2O (R06513, EC 4.2.1.46). Catalysed by dTDP-glucose 4,6-dehydratase: rfbB (RW095_38895).
(3) dTDP-4-oxo-6-deoxy-D-glucose <=> dTDP-4-dehydro-beta-L-rhamnose (R06514, EC 5.1.3.13). Catalysed by dTDP-4-dehydrorhamnose 3,5-epimerase: rfbC (RW095_30480), rfbC (RW095_38910).
(4) dTDP-4-dehydro-beta-L-rhamnose => dTDP-L-rhamnose. dTDP-L-rhamnose + NADP+ <=> dTDP-4-dehydro-beta-L-rhamnose + NADPH + H+ (R02777, EC 1.1.1.133). Catalysed by dTDP-4-dehydrorhamnose reductase: RW095_30970, rfbD (RW095_38900).

Compounds on the reference map, across all species
D-Glucose 1-phosphate; dTDP-4-dehydro-beta-L-rhamnose; dTDP-glucose; dTDP-6-deoxy-beta-L-talose; dTDP-L-rhamnose; dTDP-4-amino-4,6-dideoxy-D-glucose; dTDP-D-glucuronate; dTDP-3,4-dioxo-2,6-dideoxy-D-glucose; dTDP-D-fucose; dTDP-4-dimethylamino-4,6-dideoxy-5-C-methyl-D-allose; dTDP-4-oxo-5-C-methyl-L-rhamnose; dTDP-4-amino-4,6-dideoxy-5-C-methyl-D-allose; dTDP-4-oxo-6-deoxy-D-glucose; dTDP-3-oxo-6-deoxy-D-glucose; dTDP-3-oxo-4,6-dideoxy-D-glucose; dTDP-3-amino-3,4,6-trideoxy-D-glucose; dTDP-D-desosamine; dTDP-6-deoxy-D-allose; dTDP-3-methyl-4-oxo-2,6-dideoxy-L-allose; dTDP-L-mycarose; Maltol; dTDP-L-megosamine; dTDP-L-olivose; dTDP-L-oleandrose; dTDP-4-oxo-2,6-dideoxy-D-glucose; dTDP-3-amino-3,6-dideoxy-D-glucose; dTDP-4-oxo-6-deoxy-D-allose; dTDP-4-oxo-2,6-dideoxy-L-mannose; dTDP-4-oxo-2,6-dideoxy-D-allose; dTDP-D-mycaminose; dTDP-3-amino-2,3,6-trideoxy-4-keto-D-glucose; dTDP-5-dimethyl-L-lyxose; dTDP-3-oxo-2,6-dideoxy-D-glucose; dTDP-2,6-dideoxy-D-kanosamine; dTDP-D-angolosamine; dTDP-4-oxo-2,3,6-trideoxy-D-glucose; dTDP-4-amino-2,3,4,6-tetradeoxy-D-glucose; dTDP-D-forosamine; dTDP-3-methyl-4-oxo-2,6-dideoxy-D-glucose; dTDP-3-amino-3,6-dideoxy-alpha-D-galactopyranose; dTDP-3-dimethylamino-3,6-dideoxy-alpha-D-galactopyranose; dTDP-3-dehydro-6-deoxy-alpha-D-galactopyranose; dTDP-3-acetamido-3,6-dideoxy-alpha-D-galactopyranose; dTDP-alpha-D-fucofuranose; dTDP-3-O-methyl-4-oxo-2,6-dideoxy-L-mannose; dTDP-3-N,N-dimethylamino-2,3,6-trideoxy-4-keto-D-glucose; dTDP-3-N,N-dimethylamino-4-oxo-2,3,6-trideoxy-L-allose; dTDP-4-hydroxyamino-4,6-dideoxy-alpha-D-glucose; dTDP-4-deoxy-4-thio-alpha-D-digitoxose; dTDP-3-O-methyl-beta-L-rhamnose; dTDP-4-oxo-alpha-D-xylose; dTDP-4-oxo-2-deoxy-alpha-D-pentos-2-ene; dTDP-4-oxo-2-deoxy-beta-L-xylose; dTDP-4-amino-2,4-dideoxy-beta-L-xylose; dTDP-4-methylamino-2,4-dideoxy-beta-L-xylose; dTDP-4-ethylamino-3-O-methyl-2,4-dideoxy-L-threo-pentopyranose; dTDP-3-methyl-4-oxo-alpha-D-ribopyranose; dTDP-madurosamine

Modules complete in this genome
- dTDP-L-Rha biosynthesis, Glc-1P => dTDP-L-Rha (M00793)

Related pathways
- Novobiocin biosynthesis; Amino sugar and nucleotide sugar metabolism; Streptomycin biosynthesis
